Organism: Carica papaya
Source: PapayaCyc enzyme list, placed on PMN pathways by enzyme name (computationally predicted pathway/genome database)

Reaction steps:
1. chorismate => isochorismate (EC 5.4.4.2)
   enzyme: isochorismate synthase, encoded by EVM.TU.SUPERCONTIG_17.207
2. H+ + isochorismate + 2-oxoglutarate => (1R,2S,5S,6S)-2-succinyl-5-enolpyruvyl-6-hydroxycyclohex-3-ene-1-carboxylate + CO2 (EC 2.2.1.9)
   enzyme: 2-succinyl-5-enolpyruvyl-6-hydroxy-3-cyclohexene-1-carboxylate synthase, encoded by EVM.TU.SUPERCONTIG_2514.1, EVM.TU.SUPERCONTIG_2514.2, EVM.TU.SUPERCONTIG_48.236, EVM.TU.SUPERCONTIG_878.3, EVM.TU.SUPERCONTIG_53.1, EVM.TU.SUPERCONTIG_570.4, EVM.TU.SUPERCONTIG_62.173, EVM.TU.SUPERCONTIG_179.55
3. (1R,2S,5S,6S)-2-succinyl-5-enolpyruvyl-6-hydroxycyclohex-3-ene-1-carboxylate => (1R,6R)-6-hydroxy-2-succinylcyclohexa-2,4-diene-1-carboxylate + pyruvate (EC 4.2.99.20)
   enzyme: (1R,6R)-2-succinyl-6-hydroxy-2,4-cyclohexadiene-1-carboxylate synthase, encoded by EVM.TU.SUPERCONTIG_2514.1, EVM.TU.SUPERCONTIG_2514.2, EVM.TU.SUPERCONTIG_48.236, EVM.TU.SUPERCONTIG_878.3, EVM.TU.SUPERCONTIG_53.1, EVM.TU.SUPERCONTIG_570.4, EVM.TU.SUPERCONTIG_62.173, EVM.TU.SUPERCONTIG_179.55
4. (1R,6R)-6-hydroxy-2-succinylcyclohexa-2,4-diene-1-carboxylate => 2-succinylbenzoate + H2O (EC 4.2.1.113)
   enzyme: o-succinylbenzoate synthase, encoded by EVM.TU.SUPERCONTIG_2514.1, EVM.TU.SUPERCONTIG_2514.2, EVM.TU.SUPERCONTIG_48.236, EVM.TU.SUPERCONTIG_878.3, EVM.TU.SUPERCONTIG_53.1, EVM.TU.SUPERCONTIG_570.4, EVM.TU.SUPERCONTIG_62.173, EVM.TU.SUPERCONTIG_179.55
5. 2-succinylbenzoate + coenzyme A + ATP => 4-(2'-carboxyphenyl)-4-oxobutyryl-CoA + AMP + diphosphate (EC 6.2.1.26)
   no enzyme is linked to this step in the database
6. H+ + 4-(2'-carboxyphenyl)-4-oxobutyryl-CoA => 1,4-dihydroxy-2-naphthoyl-CoA + H2O (EC 4.1.3.36)
   enzyme: 1,4-dihydroxy-2-naphthoyl-CoA synthase, encoded by EVM.TU.SUPERCONTIG_69.64
7. 1,4-dihydroxy-2-naphthoyl-CoA + H2O => H+ + 1,4-dihydroxy-2-naphthoate + coenzyme A (EC 3.1.2.28)
   enzyme: 1,4-dihydroxy-2-naphthoyl-CoA hydrolase, encoded by EVM.TU.SUPERCONTIG_2514.1, EVM.TU.SUPERCONTIG_2514.2, EVM.TU.SUPERCONTIG_46.41, EVM.TU.SUPERCONTIG_48.236, EVM.TU.SUPERCONTIG_878.3, EVM.TU.SUPERCONTIG_53.1, EVM.TU.SUPERCONTIG_570.4, EVM.TU.SUPERCONTIG_62.173, EVM.TU.SUPERCONTIG_179.55

Genes (11): EVM.TU.SUPERCONTIG_17.207, EVM.TU.SUPERCONTIG_2514.1, EVM.TU.SUPERCONTIG_2514.2, EVM.TU.SUPERCONTIG_48.236, EVM.TU.SUPERCONTIG_878.3, EVM.TU.SUPERCONTIG_53.1, EVM.TU.SUPERCONTIG_570.4, EVM.TU.SUPERCONTIG_62.173, EVM.TU.SUPERCONTIG_179.55, EVM.TU.SUPERCONTIG_69.64, EVM.TU.SUPERCONTIG_46.41

This is the pathway 2-carboxy-1,4-naphthoquinol biosynthesis

Identifier: PWY-5837
Pathway class: 1,4-Dihydroxy-2-Naphthoate Biosynthesis
Part of: superpathway of phylloquinol biosynthesis
Linked pathways: 1,4-dihydroxy-2-naphthoate -> demethylmenaquinol-8 biosynthesis I
Evidence in the reference record: experimental

Summary (from the reference record of this pathway):
2-carboxy-1,4-naphthoquinol is a branch point metabolite leading to the biosynthesis of menaquinone (vitamin K2, in bacteria), phylloquinone (vitamin K1 in plants), and many plant pigments, including some two-ring naphthoquinones (such as lawsone and juglone) and the three-ring anthraquinones (such as alizarin and munjistin). These pigments are mostly found in Rubiaceae, where at least some of them are phytoalexins involved in plant defense. Many of these pigments were used as dyes since the early human history. The benzenoid ring (or A ring) of 1,4-dihydroxy-2-naphthoate is derived from chorismate, derived via the shikimate pathway. The quinone ring (or B ring) is formed by addition of 2-oxoglutarate.
